Oxidative Phosphorylation in Mycobacterium aurum
Subsystem of EMBL GEMs Mycobacterium aurum, a genome-scale metabolic model of Mycobacterium aurum. It holds 26 reactions and 46 genes.
The model file names no subsystems; reactions are grouped by the subsystem or pathway that their identifiers have in BiGG, VMH, KEGG or MetaCyc, so a group may be only a fragment of its pathway.

1. Cytochrome oxidase bd (ubiquinol-8: 2 protons)
   2 H+ [cytosol] + 0.5 O2 [cytosol] + Ubiquinol-8 [cytosol] => H2O [cytosol] + Ubiquinone-8 [cytosol] + 2 H+ [extracellular space]
   Genes: WP_087024372.1 and WP_087024374.1 and WP_087027071.1 and WP_087032287.1

2. Formate dehydrogenase (quinone-8: 2 protons), EC 1.2.2.1
   Formate [cytosol] + 3 H+ [cytosol] + Ubiquinone-8 [cytosol] => CO2 [cytosol] + Ubiquinol-8 [cytosol] + 2 H+ [extracellular space]
   Genes: WP_087021725.1

3. Glucose dehydrogenase (ubiquinone-8 as acceptor) (periplasm)
   Ubiquinone-8 [cytosol] + D-Glucose [periplasm] + H2O [periplasm] => Ubiquinol-8 [cytosol] + D-Gluconate [periplasm] + H+ [periplasm]
   Genes: WP_087025697.1

4. Hydrogenase (ubiquinone-8: 2 protons) (periplasm)
   2 H+ [cytosol] + H2 [cytosol] + Ubiquinone-8 [cytosol] => Ubiquinol-8 [cytosol] + 2 H+ [periplasm]
   Genes: WP_087022269.1 and WP_087022271.1

5. Hydrogenase (Demethylmenaquinone-8: 2 protons) (periplasm), EC 1.18.99.1
   2-Demethylmenaquinone 8 [cytosol] + 2 H+ [cytosol] + H2 [cytosol] => 2-Demethylmenaquinol 8 [cytosol] + 2 H+ [periplasm]
   Genes: WP_087022269.1 and WP_087022271.1

6. L-Lactate dehydrogenase (ubiquinone), EC 1.1.2.3
   L-Lactate + Ubiquinone-8 => Pyruvate + Ubiquinol-8  (cytosol)
   Genes: WP_087021894.1 or WP_087029765.1

7. Pyruvate oxidase
   H2O + Pyruvate + Ubiquinone-8 => Acetate + CO2 + Ubiquinol-8  (cytosol)
   Genes: WP_087031889.1

8. NADH dehydrogenase (ubiquinone-8 )
   H+ + NADH + Ubiquinone-8 => NAD+ + Ubiquinol-8  (cytosol)
   Genes: WP_087023736.1 or WP_087023972.1 or WP_087026753.1 or WP_087028503.1

9. NADH dehydrogenase (demethylmenaquinone-8 & 0 protons)
   2-Demethylmenaquinone 8 + H+ + NADH => 2-Demethylmenaquinol 8 + NAD+  (cytosol)
   Genes: WP_087023736.1 or WP_087023972.1 or WP_087026753.1

10. NADPH Quinone Reductase (Ubiquinone-8)
   H+ + NADPH + Ubiquinone-8 => NADP+ + Ubiquinol-8  (cytosol)
   Genes: WP_087032084.1

11. NAD transhydrogenase, EC 1.6.1.3
   NAD+ + NADPH => NADH + NADP+  (cytosol)
   Genes: (WP_087029119.1 and WP_087029121.1) or (WP_087028168.1 and WP_087028171.1 and WP_087032767.1)

12. Nitrate reductase (Ubiquinol-8)
   2 H+ [cytosol] + Nitrate [cytosol] + Ubiquinol-8 [cytosol] => H2O [cytosol] + Nitrite [cytosol] + Ubiquinone-8 [cytosol] + 2 H+ [extracellular space]
   Genes: WP_087021284.1 and WP_087021288.1 and WP_087021291.1 and WP_087031826.1

13. Nitrite Reductase (NADH), EC 1.7.1.4
   5 H+ + 3 NADH + Nitrite => 2 H2O + 3 NAD+ + Ammonium  (cytosol)
   Genes: WP_087024852.1 and WP_087029548.1 and WP_087029551.1

14. QRr
   H+ + NADPH + Ubiquinone => NADP+ + Ubiquinol  (cytosol)
   Genes: WP_087028261.1

15. NAD(P) transhydrogenase, EC 1.6.1.1
   NADH [cytosol] + NADP+ [cytosol] + 2 H+ [extracellular space] => 2 H+ [cytosol] + NAD+ [cytosol] + NADPH [cytosol]
   Genes: WP_087029119.1 and WP_087029121.1

16. NAD(P) transhydrogenase (periplasm), EC 1.6.1.1
   NADH [cytosol] + NADP+ [cytosol] + 2 H+ [periplasm] => 2 H+ [cytosol] + NAD+ [cytosol] + NADPH [cytosol]
   Genes: WP_087029119.1 and WP_087029121.1

17. Thioredoxin reductase (NADPH), EC 1.8.1.9
   H+ + NADPH + Oxidized thioredoxin => NADP+ + Reduced thioredoxin  (cytosol)
   Genes: WP_087019370.1 or WP_087023010.1 or WP_087023203.1 or WP_087024590.1 or WP_087027887.1 or WP_087028902.1 or WP_087030628.1

18. Crotonobetainyl-CoA: carnitine CoA transferase, EC 2.8.3.21
   L-Carnitine + Crotonobetainyl-CoA <=> L-Carnitinyl-CoA + Crotonobetaine  (cytosol)
   Genes: WP_087025467.1

19. Carnityl-CoA dehydratse, EC 4.2.1.149
   L-Carnitinyl-CoA <=> Crotonobetainyl-CoA + H2O  (cytosol)
   Genes: WP_087032500.1

20. CYO1a
   2 H+ [cytosol] + 2 Ferricytochrome c [cytosol] + Ubiquinol [cytosol] => 2 H+ [extracellular space] + 2 Ferrocytochrome c C42H53FeN8O6S2 [cytosol] + Ubiquinone [cytosol]
   Genes: WP_087024470.1 and WP_087024472.1 and WP_087032309.1

21. CYO1b
   0.5 O2 + 2 Ferrocytochrome c C42H53FeN8O6S2 => H2O + 2 Ferricytochrome c  (cytosol)
   Genes: WP_087022965.1 and WP_087024468.1 and WP_087024480.1 and WP_087031869.1

22. Hydrogenase (menaquinone8: 2 protons) (periplasm)
   2 H+ [cytosol] + H2 [cytosol] + Menaquinone 8 [cytosol] => Menaquinol 8 [cytosol] + 2 H+ [periplasm]
   Genes: WP_087022269.1 and WP_087022271.1

23. Nitrate reductase (Menaquinol-8)
   2 H+ [cytosol] + Menaquinol 8 [cytosol] + Nitrate [cytosol] => H2O [cytosol] + Menaquinone 8 [cytosol] + Nitrite [cytosol] + 2 H+ [extracellular space]
   Genes: WP_087021284.1 and WP_087021288.1 and WP_087021291.1 and WP_087031826.1

24. L-Lactate dehydrogenase (menaquinone), EC 1.1.2.3
   L-Lactate + Menaquinone 8 => Menaquinol 8 + Pyruvate  (cytosol)
   Genes: WP_087021894.1 or WP_087029765.1

25. NADH dehydrogenase (menaquinone-8 & 0 protons)
   H+ + Menaquinone 8 + NADH => Menaquinol 8 + NAD+  (cytosol)
   Genes: WP_087023736.1 or WP_087023972.1 or WP_087026753.1 or WP_087031892.1

26. NADPH Quinone Reductase (Menaquinone-8)
   H+ + Menaquinone 8 + NADPH => Menaquinol 8 + NADP+  (cytosol)
   Genes: WP_087031892.1